Organism: Marchantia polymorpha
Source: MapMan bin assignment (MapMan store resource 538)

Genes assigned to this bin (1):
- mapoly0032s0111

MapMan bin: Photosynthesis > photophosphorylation > photosystem II > PS-II complex > component PsbW
Identifier: 1.1.1.2.11
Parent bin: Photosynthesis > photophosphorylation > photosystem II > PS-II complex
